Glycerophospholipid metabolism in Escherichia coli MS 79 10 (part 1 of 2)
Subsystem of AGORA2 Escherichia coli MS 79 10, a genome-scale metabolic model of Escherichia coli MS 79 10, version 2.01. It holds 190 reactions and 29 genes.

1. 14-methyl-hexa-decanoyl-ACP[acyl-carrier-protein] transferase (AIHPDCOATA), EC 2.3.1.180
   14-methyl-hexa-decanoyl-ACP + CoA ⇌ acyl carrier protein + fa12coa,Anteiso-C17:0 CoA Anteisoheptadecanoyl-CoA  (cytosol)
   Genes: HMPREF9349_RS01835

2. 2-methylbutanoyl-CoA[acyl-carrier-protein] transferase (2MBCOATA), EC 2.3.1.180
   2-methylbutanoyl-CoA(4-) + acyl carrier protein ⇌ 2-methylbutanoyl-ACP,2-methylbutyryl-ACP + CoA  (cytosol)
   Genes: HMPREF9349_RS01835

3. 12-methyl-tetra-decanoyl-ACP[acyl-carrier-protein] transferase (AIPDCOATA), EC 2.3.1.180
   12-methyl-tetra-decanoyl-ACP + CoA ⇌ acyl carrier protein + fa4coa,Anteiso-C15:0 CoA Anteisopentadecanoyl-CoA  (cytosol)
   Genes: HMPREF9349_RS01835

4. 2-methylpropionyl-CoA[acyl-carrier-protein] transferase (IBCOATA), EC 2.3.1.180
   acyl carrier protein + isobutyryl-CoA(4-) ⇌ 2-methylpropionyl-ACP,isobutyryl-ACP + CoA  (cytosol)
   Genes: HMPREF9349_RS01835

5. 14-methyl-pentadecanoyl-ACP[acyl-carrier-protein] transferase (IHDCOATA), EC 2.3.1.180
   14-methyl-pentadecanoyl-ACP + CoA ⇌ acyl carrier protein + fa6coa,Iso-C16:0 CoA Isohexadecanoyl-CoA  (cytosol)
   Genes: HMPREF9349_RS01835

6. 15-methyl-hexa-decanoyl-ACP[acyl-carrier-protein] transferase (IHPDCOATA), EC 2.3.1.180
   15-methyl-hexa-decanoyl-ACP + CoA ⇌ acyl carrier protein + fa11coa, Iso-C17:0 CoA Isoheptadecanoyl-CoA  (cytosol)
   Genes: HMPREF9349_RS01835

7. 13-methyl-tetra-decanoyl-ACP[acyl-carrier-protein] transferase (IPDCOATA), EC 2.3.1.180
   13-methyl-tetra-decanoyl-ACP + CoA ⇌ acyl carrier protein + fa3coa,Iso-C15:0 CoA Isopentadecanoyl-CoA  (cytosol)
   Genes: HMPREF9349_RS01835

8. 12-methyl-tridecanoyl-ACP[acyl-carrier-protein] transferase (ITDCOATA), EC 2.3.1.180
   12-methyl-tridecanoyl-ACP + CoA ⇌ acyl carrier protein + fa1coa,Iso-C14:0 CoA Isotetradecanoyl-CoA  (cytosol)
   Genes: HMPREF9349_RS01835

9. 3-methylbutanoyl-CoA[acyl-carrier-protein] transferase (IVCOATA), EC 2.3.1.180
   acyl carrier protein + Isovaleryl-CoA ⇌ 3-methylbutanoyl-ACP,isovaleryl-ACP + CoA  (cytosol)
   Genes: HMPREF9349_RS01835

10. hexadecanoyl-ACP[acyl-carrier-protein] transferase (PMTCOATA), EC 2.3.1.180
   CoA + Palmitoyl-ACP (n-C16:0ACP) ⇌ acyl carrier protein + Palmitoyl-CoA (n-C16:0CoA)  (cytosol)
   Genes: HMPREF9349_RS01835

11. stearyl-ACP[acyl-carrier-protein] transferase (STCOATA), EC 2.3.1.180
   CoA + Octadecanoyl-ACP (n-C18:0ACP) ⇌ acyl carrier protein + Stearoyl-CoA (n-C18:0CoA)  (cytosol)
   Genes: HMPREF9349_RS01835

12. tetradecanoyl-ACP[acyl-carrier-protein] transferase (TDCOATA), EC 2.3.1.180
   CoA + Myristoyl-ACP (n-C14:0ACP) ⇌ acyl carrier protein + Tetradecanoyl-CoA (n-C14:0CoA)  (cytosol)
   Genes: HMPREF9349_RS01835

13. myristoyl-1-acylglycerol-3-phosphate O-acyltransferase (ACOAAGPAT140), EC 2.3.1.51
   1-tetradecanoyl-sn-glycerol 3-phosphate + Tetradecanoyl-CoA (n-C14:0CoA) → CoA + 1,2-ditetradecanoyl-sn-glycerol 3-phosphate  (cytosol)
   Genes: HMPREF9349_RS15925

14. CDP-diacylglycerol synthetase (n-C14:0) (DASYN140), EC 2.7.7.41
   CTP + H+ + 1,2-ditetradecanoyl-sn-glycerol 3-phosphate → CDP-1,2-ditetradecanoylglycerol + Diphosphate  (cytosol)
   Genes: HMPREF9349_RS02155 or HMPREF9349_RS08260

15. CDP-Diacylglycerol pyrophostatase (n-C14:0) (CDAPPA140), EC 3.6.1.26
   CDP-1,2-ditetradecanoylglycerol + H2O → CMP + 2 H+ + 1,2-ditetradecanoyl-sn-glycerol 3-phosphate  (cytosol)
   Genes: HMPREF9349_RS02800

16. Phosphatidylglycerol synthase (n-C14:0) (PGSA140), EC 2.7.8.5
   CDP-1,2-ditetradecanoylglycerol + Glycerol 3-phosphate → CMP + H+ + Phosphatidylglycerophosphate (ditetradecanoyl, n-C14:0)  (cytosol)
   Genes: HMPREF9349_RS02160 or HMPREF9349_RS16570

17. phosphatidylglycerol phosphate phosphatase (n-C14:0) (PGPP140), EC 3.1.3.27
   H2O + Phosphatidylglycerophosphate (ditetradecanoyl, n-C14:0) → Phosphatidylglycerol (ditetradecanoyl, n-C14:0) + phosphate  (cytosol)
   Genes: HMPREF9349_RS19570 or HMPREF9349_RS11985

18. myristoyl-cardiolipin synthase (CLPNS140), EC 2.7.8.-
   2 Phosphatidylglycerol (ditetradecanoyl, n-C14:0) ⇌ cardiolipin (tetratetradecanoyl, n-C14:0) + Glycerol  (cytosol)
   Genes: HMPREF9349_RS12125 or HMPREF9349_RS12670

19. palmitoyl-cardiolipin synthase (CLPNS160), EC 2.7.8.-
   2 Phosphatidylglycerol (dihexadecanoyl, n-C16:0) ⇌ cardiolipin (tetrahexadecanoyl, n-C16:0) + Glycerol  (cytosol)
   Genes: HMPREF9349_RS12125 or HMPREF9349_RS12670

20. stearoyl-cardiolipin synthase (CLPNS180), EC 2.7.8.-
   2 Phosphatidylglycerol (dioctadecanoyl, n-C18:0) ⇌ cardiolipin (tetraoctadecanoyl, n-C18:0) + Glycerol  (cytosol)
   Genes: HMPREF9349_RS12125 or HMPREF9349_RS12670

21. anteisopentadecanoyl-cardiolipin synthase (CLPNSAI15), EC 2.7.8.-
   2 Phosphatidylglycerol (12-methyl-tetradecanoyl, anteiso-C15) ⇌ cardiolipin (12-methyl-tetradecanoyl, anteiso-C15) + Glycerol  (cytosol)
   Genes: HMPREF9349_RS12125 or HMPREF9349_RS12670

22. anteisoheptadecanoyl-cardiolipin synthase (CLPNSAI17), EC 2.7.8.-
   2 Phosphatidylglycerol (14-methyl-hexadecanoyl, anteiso-C17) ⇌ cardiolipin (14-methyl-hexadecanoyl, anteiso-C17) + Glycerol  (cytosol)
   Genes: HMPREF9349_RS12125 or HMPREF9349_RS12670

23. isotetradecanoyl-cardiolipin synthase (CLPNSI14), EC 2.7.8.-
   2 Phosphatidylglycerol (12-methyltridecanoyl, iso-C14) ⇌ cardiolipin (12-methyl-tridecanoyl, iso-C14) + Glycerol  (cytosol)
   Genes: HMPREF9349_RS12125 or HMPREF9349_RS12670

24. isopentadecanoyl-cardiolipin synthase (CLPNSI15), EC 2.7.8.-
   2 Phosphatidylglycerol (13-methyltetradecanoyl, iso-C15) ⇌ cardiolipin (13-methyl-tetradecanoyl, iso-C15) + Glycerol  (cytosol)
   Genes: HMPREF9349_RS12670 or HMPREF9349_RS12125

25. isohexadecanoyl-cardiolipin synthase (CLPNSI16), EC 2.7.8.-
   2 Phosphatidylglycerol (14-methylpentadecanoyl, iso-C16) ⇌ cardiolipin (14-methyl-pentadecanoyl, iso-C16) + Glycerol  (cytosol)
   Genes: HMPREF9349_RS12670 or HMPREF9349_RS12125

26. isoheptadecanoyl-cardiolipin synthase (CLPNSI17), EC 2.7.8.-
   2 Phosphatidylglycerol (15-methyl-hexadecanoyl, iso-C17) ⇌ cardiolipin (15-methyl-hexadecanoyl, iso-C17) + Glycerol  (cytosol)
   Genes: HMPREF9349_RS12125 or HMPREF9349_RS12670

27. Glycerol dehydrogenase (GLYCDx), EC 1.1.1.6
   Glycerol + NAD+ → glycerone + H+ + NADH  (cytosol)
   Genes: HMPREF9349_RS07220 or HMPREF9349_RS10425

28. Glycerol Kinase (GLYK), EC 2.7.1.30
   ATP + Glycerol → ADP + Glycerol 3-phosphate + H+  (cytosol)
   Genes: HMPREF9349_RS02760

29. glycerol-3-phosphate acyltransferase (C12:0) (G3PAT120), EC 2.3.1.15
   Dodecanoyl-ACP (n-C12:0ACP) + Glycerol 3-phosphate → 1-acyl-sn-glycerol 3-phosphate(2-) + acyl carrier protein  (cytosol)
   Genes: HMPREF9349_RS17835 or (HMPREF9349_RS01845 and HMPREF9349_RS15735)

30. 1-tetradecanoyl-sn-glycerol 3-phosphate O-acyltransferase (n-C12:0) (AGPAT120), EC 2.3.1.51
   1-acyl-sn-glycerol 3-phosphate(2-) + Dodecanoyl-ACP (n-C12:0ACP) → acyl carrier protein + 1,2-didodecanoyl-sn-glycerol 3-phosphate  (cytosol)
   Genes: HMPREF9349_RS15925

31. CDP-diacylglycerol synthetase (n-C12:0) (DASYN120), EC 2.7.7.41
   CTP + H+ + 1,2-didodecanoyl-sn-glycerol 3-phosphate → CDP-1,2-didodecanoylglycerol + Diphosphate  (cytosol)
   Genes: HMPREF9349_RS08260 or HMPREF9349_RS02155

32. CDP-Diacylglycerol pyrophostatase (n-C12:0) (CDAPPA120), EC 3.6.1.26
   CDP-1,2-didodecanoylglycerol + H2O → CMP + 2 H+ + 1,2-didodecanoyl-sn-glycerol 3-phosphate  (cytosol)
   Genes: HMPREF9349_RS02800

33. Phosphatidylglycerol synthase (n-C12:0) (PGSA120), EC 2.7.8.5
   CDP-1,2-didodecanoylglycerol + Glycerol 3-phosphate → CMP + H+ + Phosphatidylglycerophosphate (didodecanoyl, n-C12:0)  (cytosol)
   Genes: HMPREF9349_RS02160 or HMPREF9349_RS16570

34. phosphatidylglycerol phosphate phosphatase (n-C14:0) (PGPP120), EC 3.1.3.27
   H2O + Phosphatidylglycerophosphate (didodecanoyl, n-C12:0) → Phosphatidylglycerol (didodecanoyl, n-C12:0) + phosphate  (cytosol)
   Genes: HMPREF9349_RS19570 or HMPREF9349_RS11985

35. Phosphatidylserine syntase (n-C12:0) (PSSA120), EC 2.7.8.8
   CDP-1,2-didodecanoylglycerol + L-serine → CMP + H+ + phosphatidylserine (didodecanoyl, n-C12:0)  (cytosol)
   Genes: HMPREF9349_RS01045

36. Phosphatidylserine decarboxylase (n-C12:0) (PSD120), EC 4.1.1.65
   H+ + phosphatidylserine (didodecanoyl, n-C12:0) → CO2 + phosphatidylethanolamine (didodecanoyl, n-C12:0)  (cytosol)
   Genes: HMPREF9349_RS14915

37. Lysophospholipase L1 (2-acylglycerophosphotidate, n-C12:0) (LPLIPAL1A120), EC 3.1.1.5
   1-acyl-sn-glycerol 3-phosphate(2-) + H2O → laurate + Glycerol 3-phosphate + H+  (cytosol)
   Genes: HMPREF9349_RS14295

38. glycerol-3-phosphate acyltransferase (C14:0) (G3PAT140), EC 2.3.1.15
   Glycerol 3-phosphate + Myristoyl-ACP (n-C14:0ACP) → 1-tetradecanoyl-sn-glycerol 3-phosphate + acyl carrier protein  (cytosol)
   Genes: HMPREF9349_RS17835 or (HMPREF9349_RS15735 and HMPREF9349_RS01845)

39. 1-tetradecanoyl-sn-glycerol 3-phosphate O-acyltransferase (n-C14:0) (AGPAT140), EC 2.3.1.51
   1-tetradecanoyl-sn-glycerol 3-phosphate + Myristoyl-ACP (n-C14:0ACP) → acyl carrier protein + 1,2-ditetradecanoyl-sn-glycerol 3-phosphate  (cytosol)
   Genes: HMPREF9349_RS15925

40. Lysophospholipase L1 (2-acylglycerophosphotidate, n-C14:0) (LPLIPAL1A140), EC 3.1.1.5
   1-tetradecanoyl-sn-glycerol 3-phosphate + H2O → Glycerol 3-phosphate + H+ + tetradecanoate (n-C14:0)  (cytosol)
   Genes: HMPREF9349_RS14295

41. glycerol-3-phosphate acyltransferase (C14:1) (G3PAT141), EC 2.3.1.15
   Glycerol 3-phosphate + cis-tetradec-7-enoyl-[acyl-carrier protein] (n-C14:1) → 1-tetradec-7-enoyl-sn-glycerol 3-phosphate + acyl carrier protein  (cytosol)
   Genes: HMPREF9349_RS17835 or (HMPREF9349_RS01845 and HMPREF9349_RS15735)

42. 1-tetradec-7-enoyl-sn-glycerol 3-phosphate O-acyltransferase (n-C14:1) (AGPAT141), EC 2.3.1.51
   1-tetradec-7-enoyl-sn-glycerol 3-phosphate + cis-tetradec-7-enoyl-[acyl-carrier protein] (n-C14:1) → acyl carrier protein + 1,2-ditetradec-7-enoyl-sn-glycerol 3-phosphate  (cytosol)
   Genes: HMPREF9349_RS15925

43. CDP-diacylglycerol synthetase (n-C14:1) (DASYN141), EC 2.7.7.41
   CTP + H+ + 1,2-ditetradec-7-enoyl-sn-glycerol 3-phosphate → CDP-1,2-ditetradec-7-enoylglycerol + Diphosphate  (cytosol)
   Genes: HMPREF9349_RS02155 or HMPREF9349_RS08260

44. CDP-Diacylglycerol pyrophostatase (n-C14:1) (CDAPPA141), EC 3.6.1.26
   CDP-1,2-ditetradec-7-enoylglycerol + H2O → CMP + 2 H+ + 1,2-ditetradec-7-enoyl-sn-glycerol 3-phosphate  (cytosol)
   Genes: HMPREF9349_RS02800

45. Phosphatidylglycerol synthase (n-C14:1) (PGSA141), EC 2.7.8.5
   CDP-1,2-ditetradec-7-enoylglycerol + Glycerol 3-phosphate → CMP + H+ + Phosphatidylglycerophosphate (ditetradec-7-enoyl, n-C14:1)  (cytosol)
   Genes: HMPREF9349_RS16570 or HMPREF9349_RS02160

46. phosphatidylglycerol phosphate phosphatase (n-C14:1) (PGPP141), EC 3.1.3.27
   H2O + Phosphatidylglycerophosphate (ditetradec-7-enoyl, n-C14:1) → Phosphatidylglycerol (ditetradec-7-enoyl, n-C14:1) + phosphate  (cytosol)
   Genes: HMPREF9349_RS19570 or HMPREF9349_RS11985

47. Phosphatidylserine syntase (n-C14:1) (PSSA141), EC 2.7.8.8
   CDP-1,2-ditetradec-7-enoylglycerol + L-serine → CMP + H+ + phosphatidylserine (ditetradec-7-enoyl, n-C14:1)  (cytosol)
   Genes: HMPREF9349_RS01045

48. Phosphatidylserine decarboxylase (n-C14:1) (PSD141), EC 4.1.1.65
   H+ + phosphatidylserine (ditetradec-7-enoyl, n-C14:1) → CO2 + phosphatidylethanolamine (ditetradec-7-enoyl, n-C14:1)  (cytosol)
   Genes: HMPREF9349_RS14915

49. Lysophospholipase L1 (2-acylglycerophosphotidate, n-C14:1) (LPLIPAL1A141), EC 3.1.1.5
   1-tetradec-7-enoyl-sn-glycerol 3-phosphate + H2O → Glycerol 3-phosphate + H+ + tetradecenoate (n-C14:1)  (cytosol)
   Genes: HMPREF9349_RS14295

50. glycerol-3-phosphate acyltransferase (C16:0) (G3PAT160), EC 2.3.1.15
   Glycerol 3-phosphate + Palmitoyl-ACP (n-C16:0ACP) → 1-hexadecanoyl-sn-glycerol 3-phosphate + acyl carrier protein  (cytosol)
   Genes: HMPREF9349_RS17835 or (HMPREF9349_RS01845 and HMPREF9349_RS15735)

51. palmitoyl-1-acylglycerol-3-phosphate O-acyltransferase (ACOAAGPAT160), EC 2.3.1.51
   1-hexadecanoyl-sn-glycerol 3-phosphate + Palmitoyl-CoA (n-C16:0CoA) → CoA + 1,2-dihexadecanoyl-sn-glycerol 3-phosphate  (cytosol)
   Genes: HMPREF9349_RS15925

52. CDP-diacylglycerol synthetase (n-C16:0) (DASYN160), EC 2.7.7.41
   CTP + H+ + 1,2-dihexadecanoyl-sn-glycerol 3-phosphate → CDP-1,2-dihexadecanoylglycerol + Diphosphate  (cytosol)
   Genes: HMPREF9349_RS08260 or HMPREF9349_RS02155

53. CDP-Diacylglycerol pyrophostatase (n-C16:0) (CDAPPA160), EC 3.6.1.26
   CDP-1,2-dihexadecanoylglycerol + H2O → CMP + 2 H+ + 1,2-dihexadecanoyl-sn-glycerol 3-phosphate  (cytosol)
   Genes: HMPREF9349_RS02800

54. Phosphatidylglycerol synthase (n-C16:0) (PGSA160), EC 2.7.8.5
   CDP-1,2-dihexadecanoylglycerol + Glycerol 3-phosphate → CMP + H+ + Phosphatidylglycerophosphate (dihexadecanoyl, n-C16:0)  (cytosol)
   Genes: HMPREF9349_RS16570 or HMPREF9349_RS02160

55. phosphatidylglycerol phosphate phosphatase (n-C16:0) (PGPP160), EC 3.1.3.27
   H2O + Phosphatidylglycerophosphate (dihexadecanoyl, n-C16:0) → Phosphatidylglycerol (dihexadecanoyl, n-C16:0) + phosphate  (cytosol)
   Genes: HMPREF9349_RS19570 or HMPREF9349_RS11985

56. Phosphatidylserine syntase (n-C16:0) (PSSA160), EC 2.7.8.8
   CDP-1,2-dihexadecanoylglycerol + L-serine → CMP + H+ + phosphatidylserine (dihexadecanoyl, n-C16:0)  (cytosol)
   Genes: HMPREF9349_RS01045

57. Phosphatidylserine decarboxylase (n-C16:0) (PSD160), EC 4.1.1.65
   H+ + phosphatidylserine (dihexadecanoyl, n-C16:0) → CO2 + phosphatidylethanolamine (dihexadecanoyl, n-C16:0)  (cytosol)
   Genes: HMPREF9349_RS14915

58. 1-hexadecanoyl-sn-glycerol 3-phosphate O-acyltransferase (n-C16:0) (AGPAT160), EC 2.3.1.51
   1-hexadecanoyl-sn-glycerol 3-phosphate + Palmitoyl-ACP (n-C16:0ACP) → acyl carrier protein + 1,2-dihexadecanoyl-sn-glycerol 3-phosphate  (cytosol)
   Genes: HMPREF9349_RS15925

59. Lysophospholipase L1 (2-acylglycerophosphotidate, n-C16:0) (LPLIPAL1A160), EC 3.1.1.5
   1-hexadecanoyl-sn-glycerol 3-phosphate + H2O → Glycerol 3-phosphate + H+ + Hexadecanoate (n-C16:0)  (cytosol)
   Genes: HMPREF9349_RS14295

60. glycerol-3-phosphate acyltransferase (C16:1) (G3PAT161), EC 2.3.1.15
   Glycerol 3-phosphate + cis-hexadec-9-enoyl-[acyl-carrier protein] (n-C16:1) → 1-hexadec-9-enoyl-sn-glycerol 3-phosphate + acyl carrier protein  (cytosol)
   Genes: HMPREF9349_RS17835 or (HMPREF9349_RS15735 and HMPREF9349_RS01845)

61. 1-hexadec-7-enoyl-sn-glycerol 3-phosphate O-acyltransferase (n-C16:1) (AGPAT161), EC 2.3.1.51
   1-hexadec-9-enoyl-sn-glycerol 3-phosphate + cis-hexadec-9-enoyl-[acyl-carrier protein] (n-C16:1) → acyl carrier protein + 1,2-dihexadec-9-enoyl-sn-glycerol 3-phosphate  (cytosol)
   Genes: HMPREF9349_RS15925

62. CDP-diacylglycerol synthetase (n-C16:1) (DASYN161), EC 2.7.7.41
   CTP + H+ + 1,2-dihexadec-9-enoyl-sn-glycerol 3-phosphate → CDP-1,2-dihexadec-9-enoylglycerol + Diphosphate  (cytosol)
   Genes: HMPREF9349_RS08260 or HMPREF9349_RS02155

63. CDP-Diacylglycerol pyrophostatase (n-C16:1) (CDAPPA161), EC 3.6.1.26
   CDP-1,2-dihexadec-9-enoylglycerol + H2O → CMP + 2 H+ + 1,2-dihexadec-9-enoyl-sn-glycerol 3-phosphate  (cytosol)
   Genes: HMPREF9349_RS02800

64. Phosphatidylglycerol synthase (n-C16:1) (PGSA161), EC 2.7.8.5
   CDP-1,2-dihexadec-9-enoylglycerol + Glycerol 3-phosphate → CMP + H+ + Phosphatidylglycerophosphate (dihexadec-9-enoyl, n-C16:1)  (cytosol)
   Genes: HMPREF9349_RS02160 or HMPREF9349_RS16570

65. phosphatidylglycerol phosphate phosphatase (n-C16:1) (PGPP161), EC 3.1.3.27
   H2O + Phosphatidylglycerophosphate (dihexadec-9-enoyl, n-C16:1) → Phosphatidylglycerol (dihexadec-9-enoyl, n-C16:1) + phosphate  (cytosol)
   Genes: HMPREF9349_RS19570 or HMPREF9349_RS11985

66. Phosphatidylserine syntase (n-C16:1) (PSSA161), EC 2.7.8.8
   CDP-1,2-dihexadec-9-enoylglycerol + L-serine → CMP + H+ + phosphatidylserine (dihexadec-9-enoyl, n-C16:1)  (cytosol)
   Genes: HMPREF9349_RS01045

67. Phosphatidylserine decarboxylase (n-C16:1) (PSD161), EC 4.1.1.65
   H+ + phosphatidylserine (dihexadec-9-enoyl, n-C16:1) → CO2 + phosphatidylethanolamine (dihexadec-9enoyl, n-C16:1)  (cytosol)
   Genes: HMPREF9349_RS14915

68. Lysophospholipase L1 (2-acylglycerophosphotidate, n-C16:1) (LPLIPAL1A161), EC 3.1.1.5
   1-hexadec-9-enoyl-sn-glycerol 3-phosphate + H2O → Glycerol 3-phosphate + H+ + Hexadecenoate (n-C16:1)  (cytosol)
   Genes: HMPREF9349_RS14295

69. glycerol-3-phosphate acyltransferase (C18:0) (G3PAT180), EC 2.3.1.15
   Glycerol 3-phosphate + Octadecanoyl-ACP (n-C18:0ACP) → 1-octadecanoyl-sn-glycerol 3-phosphate + acyl carrier protein  (cytosol)
   Genes: HMPREF9349_RS17835 or (HMPREF9349_RS01845 and HMPREF9349_RS15735)

70. stearoyl-1-acylglycerol-3-phosphate O-acyltransferase (ACOAAGPAT180), EC 2.3.1.51
   1-octadecanoyl-sn-glycerol 3-phosphate + Stearoyl-CoA (n-C18:0CoA) → CoA + 1,2-dioctadecanoyl-sn-glycerol 3-phosphate  (cytosol)
   Genes: HMPREF9349_RS15925

71. CDP-diacylglycerol synthetase (n-C18:0) (DASYN180), EC 2.7.7.41
   CTP + H+ + 1,2-dioctadecanoyl-sn-glycerol 3-phosphate → CDP-1,2-dioctadecanoylglycerol + Diphosphate  (cytosol)
   Genes: HMPREF9349_RS08260 or HMPREF9349_RS02155

72. CDP-Diacylglycerol pyrophostatase (n-C18:0) (CDAPPA180), EC 3.6.1.26
   CDP-1,2-dioctadecanoylglycerol + H2O → CMP + 2 H+ + 1,2-dioctadecanoyl-sn-glycerol 3-phosphate  (cytosol)
   Genes: HMPREF9349_RS02800

73. Phosphatidylglycerol synthase (n-C18:0) (PGSA180), EC 2.7.8.5
   CDP-1,2-dioctadecanoylglycerol + Glycerol 3-phosphate → CMP + H+ + Phosphatidylglycerophosphate (dioctadecanoyl, n-C18:0)  (cytosol)
   Genes: HMPREF9349_RS16570 or HMPREF9349_RS02160

74. phosphatidylglycerol phosphate phosphatase (n-C18:0) (PGPP180), EC 3.1.3.27
   H2O + Phosphatidylglycerophosphate (dioctadecanoyl, n-C18:0) → Phosphatidylglycerol (dioctadecanoyl, n-C18:0) + phosphate  (cytosol)
   Genes: HMPREF9349_RS19570 or HMPREF9349_RS11985

75. Phosphatidylserine syntase (n-C18:0) (PSSA180), EC 2.7.8.8
   CDP-1,2-dioctadecanoylglycerol + L-serine → CMP + H+ + phosphatidylserine (dioctadecanoyl, n-C18:0)  (cytosol)
   Genes: HMPREF9349_RS01045

76. Phosphatidylserine decarboxylase (n-C18:0) (PSD180), EC 4.1.1.65
   H+ + phosphatidylserine (dioctadecanoyl, n-C18:0) → CO2 + phosphatidylethanolamine (dioctadecanoyl, n-C18:0)  (cytosol)
   Genes: HMPREF9349_RS14915

77. 1-octadecanoyl-sn-glycerol 3-phosphate O-acyltransferase (n-C18:0) (AGPAT180), EC 2.3.1.51
   1-octadecanoyl-sn-glycerol 3-phosphate + Octadecanoyl-ACP (n-C18:0ACP) → acyl carrier protein + 1,2-dioctadecanoyl-sn-glycerol 3-phosphate  (cytosol)
   Genes: HMPREF9349_RS15925

78. Lysophospholipase L1 (2-acylglycerophosphotidate, n-C18:0) (LPLIPAL1A180), EC 3.1.1.5
   1-octadecanoyl-sn-glycerol 3-phosphate + H2O → Glycerol 3-phosphate + H+ + octadecanoate (n-C18:0)  (cytosol)
   Genes: HMPREF9349_RS14295

79. glycerol-3-phosphate acyltransferase (C18:1) (G3PAT181), EC 2.3.1.15
   Glycerol 3-phosphate + cis-octadec-11-enoyl-[acyl-carrier protein] (n-C18:1) → 1-octadec-11-enoyl-sn-glycerol 3-phosphate + acyl carrier protein  (cytosol)
   Genes: HMPREF9349_RS17835 or (HMPREF9349_RS01845 and HMPREF9349_RS15735)

80. 1-octadec-7-enoyl-sn-glycerol 3-phosphate O-acyltransferase (n-C18:1) (AGPAT181), EC 2.3.1.51
   1-octadec-11-enoyl-sn-glycerol 3-phosphate + cis-octadec-11-enoyl-[acyl-carrier protein] (n-C18:1) → acyl carrier protein + 1,2-dioctadec-11-enoyl-sn-glycerol 3-phosphate  (cytosol)
   Genes: HMPREF9349_RS15925

81. CDP-diacylglycerol synthetase (n-C18:1) (DASYN181), EC 2.7.7.41
   CTP + H+ + 1,2-dioctadec-11-enoyl-sn-glycerol 3-phosphate → CDP-1,2-dioctadec-11-enoylglycerol + Diphosphate  (cytosol)
   Genes: HMPREF9349_RS02155 or HMPREF9349_RS08260

82. CDP-Diacylglycerol pyrophostatase (n-C18:1) (CDAPPA181), EC 3.6.1.26
   CDP-1,2-dioctadec-11-enoylglycerol + H2O → CMP + 2 H+ + 1,2-dioctadec-11-enoyl-sn-glycerol 3-phosphate  (cytosol)
   Genes: HMPREF9349_RS02800

83. Phosphatidylglycerol synthase (n-C18:1) (PGSA181), EC 2.7.8.5
   CDP-1,2-dioctadec-11-enoylglycerol + Glycerol 3-phosphate → CMP + H+ + Phosphatidylglycerophosphate (dioctadec-11-enoyl, n-C18:1)  (cytosol)
   Genes: HMPREF9349_RS02160 or HMPREF9349_RS16570

84. phosphatidylglycerol phosphate phosphatase (n-C18:1) (PGPP181), EC 3.1.3.27
   H2O + Phosphatidylglycerophosphate (dioctadec-11-enoyl, n-C18:1) → Phosphatidylglycerol (dioctadec-11-enoyl, n-C18:1) + phosphate  (cytosol)
   Genes: HMPREF9349_RS19570 or HMPREF9349_RS11985

85. Phosphatidylserine syntase (n-C18:1) (PSSA181), EC 2.7.8.8
   CDP-1,2-dioctadec-11-enoylglycerol + L-serine → CMP + H+ + phosphatidylserine (dioctadec-11-enoyl, n-C18:1)  (cytosol)
   Genes: HMPREF9349_RS01045

86. Phosphatidylserine decarboxylase (n-C18:1) (PSD181), EC 4.1.1.65
   H+ + phosphatidylserine (dioctadec-11-enoyl, n-C18:1) → CO2 + phosphatidylethanolamine (dioctadec-11-enoyl, n-C18:1)  (cytosol)
   Genes: HMPREF9349_RS14915

87. Lysophospholipase L1 (2-acylglycerophosphotidate, n-C18:1) (LPLIPAL1A181), EC 3.1.1.5
   1-octadec-11-enoyl-sn-glycerol 3-phosphate + H2O → Glycerol 3-phosphate + H+ + octadecenoate (n-C18:1)  (cytosol)
   Genes: HMPREF9349_RS14295

88. anteisopentadecanoyl-glycerol-3-phosphate O-acyltransferase (G3PATAI15), EC 2.3.1.15
   fa4coa,Anteiso-C15:0 CoA Anteisopentadecanoyl-CoA + Glycerol 3-phosphate + H+ → 1-anteisopentadecanoyl-sn-glycerol 3-phosphate (12-methyl-tetradecanoyl, anteiso-C15) + CoA  (cytosol)
   Genes: HMPREF9349_RS17835 or (HMPREF9349_RS15735 and HMPREF9349_RS01845)

89. anteisopentadecanoyl-1-acylglycerol-3-phosphate O-acyltransferase (ACOAAGPATAI15), EC 2.3.1.51
   1-anteisopentadecanoyl-sn-glycerol 3-phosphate (12-methyl-tetradecanoyl, anteiso-C15) + fa4coa,Anteiso-C15:0 CoA Anteisopentadecanoyl-CoA → CoA + H+ + 1,2-dianteisopentadecanoyl-sn-glycerol 3-phosphate (12-methyl-tetradecanoyl, anteiso-C15)  (cytosol)
   Genes: HMPREF9349_RS15925

90. anteisopentadecanoyl-phosphatidate cytidylyltransferase (DASYNAI15), EC 2.7.7.41
   CTP + H+ + 1,2-dianteisopentadecanoyl-sn-glycerol 3-phosphate (12-methyl-tetradecanoyl, anteiso-C15) → CDP-1,2-dianteisopentadecanoylglycerol (12-methyl-tetradecanoyl, anteiso-C15) + Diphosphate  (cytosol)
   Genes: HMPREF9349_RS02155 or HMPREF9349_RS08260

91. anteisopentadecanoyl-CDPdiacylglycerolsn-glycerol-3-phosphate 3-phosphatidyltransferase (PGSAAI15), EC 2.7.8.5
   CDP-1,2-dianteisopentadecanoylglycerol (12-methyl-tetradecanoyl, anteiso-C15) + Glycerol 3-phosphate → CMP + H+ + Phosphatidylglycerophosphate (12-methyl-tetradecanoyl, anteiso-C15)  (cytosol)
   Genes: HMPREF9349_RS02160 or HMPREF9349_RS16570

92. anteisopentadecanoyl-Phosphatidylglycerophosphate phosphohydrolase (PGPPAI15), EC 3.1.3.27
   H2O + Phosphatidylglycerophosphate (12-methyl-tetradecanoyl, anteiso-C15) → Phosphatidylglycerol (12-methyl-tetradecanoyl, anteiso-C15) + phosphate  (cytosol)
   Genes: HMPREF9349_RS19570 or HMPREF9349_RS11985

93. anteisopentadecanoyl-CDPdiacylglycerol-serine O-phosphatidyltransferase (PSSAAI15), EC 2.7.8.8
   CDP-1,2-dianteisopentadecanoylglycerol (12-methyl-tetradecanoyl, anteiso-C15) + L-serine → CMP + H+ + Phosphatidylserine (12-methyl-tetradecanoyl, anteiso-C15)  (cytosol)
   Genes: HMPREF9349_RS01045

94. anteisopentadecanoyl-phosphatidylserine decarboxylase (PSDAI15), EC 4.1.1.65
   H+ + Phosphatidylserine (12-methyl-tetradecanoyl, anteiso-C15) → CO2 + Phosphatidylethanolamine (12-methyl-tetradecanoyl, anteiso-C15)  (cytosol)
   Genes: HMPREF9349_RS14915

95. anteisoheptadecanoyl-glycerol-3-phosphate O-acyltransferase (G3PATAI17), EC 2.3.1.15
   fa12coa,Anteiso-C17:0 CoA Anteisoheptadecanoyl-CoA + Glycerol 3-phosphate → 1-anteisoheptadecanoyl-sn-glycerol 3-phosphate (14-methyl-hexadecanoyl, anteiso-C17) + CoA  (cytosol)
   Genes: HMPREF9349_RS17835 or (HMPREF9349_RS15735 and HMPREF9349_RS01845)

96. anteisoheptadecanoyl-1-acylglycerol-3-phosphate O-acyltransferase (ACOAAGPATAI17), EC 2.3.1.51
   1-anteisoheptadecanoyl-sn-glycerol 3-phosphate (14-methyl-hexadecanoyl, anteiso-C17) + fa12coa,Anteiso-C17:0 CoA Anteisoheptadecanoyl-CoA → CoA + 1,2-dianteisoheptadecanoyl-sn-glycerol 3-phosphate (14-methyl-hexadecanoyl, anteiso-C17)  (cytosol)
   Genes: HMPREF9349_RS15925

97. anteisoheptadecanoyl-phosphatidate cytidylyltransferase (DASYNAI17), EC 2.7.7.41
   CTP + H+ + 1,2-dianteisoheptadecanoyl-sn-glycerol 3-phosphate (14-methyl-hexadecanoyl, anteiso-C17) → CDP-1,2-dianteisoheptadecanoylglycerol (14-methyl-hexadecanoyl, anteiso-C17) + Diphosphate  (cytosol)
   Genes: HMPREF9349_RS02155 or HMPREF9349_RS08260